# Drug metabolism - cytochrome P450 - Eurypyga helias (sunbittern)
KEGG pathway ehs00982
Organism: Eurypyga helias (sunbittern) (Eukaryotes > Animals > Birds > other Neoaves)
The steps and any description are KEGG's general ones. This genome's genes are matched to them by orthology.
Class: Metabolism > Xenobiotics biodegradation and metabolism

[Reactions]
* Morphine (BAN) => Morphine-3-glucuronide. Morphine + UDP-glucuronate <=> Morphine-3-glucuronide + UDP (R08262, EC 2.4.1.17). Catalysed by glucuronosyltransferase: 104508294, 104509063, 104509064, 104509067.
* Morphine (BAN) => Morphine-6-glucuronide. Morphine + UDP-glucuronate <=> Morphine-6-glucuronide + UDP (R08263, EC 2.4.1.17). Catalysed by glucuronosyltransferase: 104508294, 104509063, 104509064, 104509067.
* Codeine (USP) => Codeine-6-glucuronide. UDP-glucuronate + Codeine <=> UDP + Codeine-6-glucuronide (R08261, EC 2.4.1.17). Catalysed by glucuronosyltransferase: 104508294, 104509063, 104509064, 104509067.
* Tamoxifen (INN) => Tamoxifen N-oxide. Tamoxifen + Oxygen + NADPH + H+ <=> Tamoxifen N-oxide + NADP+ + H2O (R08266, EC 1.14.13.8). Catalysed by dimethylaniline monooxygenase (N-oxide forming) / hypotaurine monooxygenase: 104514113, 104514961, FMO4 (104514962), 104514963.
* Aldophosphamide => 4-Glutathionyl cyclophosphamide. Aldophosphamide + Glutathione <=> 4-Glutathionyl cyclophosphamide + H2O (R08280, EC 2.5.1.18). Catalysed by glutathione S-transferase: 104502471, 104503656, 104504013, MGST1 (104504188), 104504371, GSTO1 (104504634), 104511863, 104514878, MGST2 (104517197); prostaglandin-H2 D-isomerase / glutathione transferase: HPGDS (104513643), synthase; glutathione S-transferase kappa 1: GSTK1 (104511007).
* Aldophosphamide => Alcophosphamide. Aldophosphamide + NADH + H+ <=> Alcophosphamide + NAD+ (R08281, EC 1.1.1.1). Catalysed by S-(hydroxymethyl)glutathione dehydrogenase / alcohol dehydrogenase: 104508885; alcohol dehydrogenase 1/7: 104504388.
* Aldophosphamide => Carboxyphosphamide. Aldophosphamide + NAD+ + H2O <=> Carboxyphosphamide + NADH + H+ (R08282, EC 1.2.1.5). Catalysed by aldehyde dehydrogenase (NAD(P)+): 104509575.
* Aldophosphamide => Carboxyphosphamide. Aldophosphamide + NADP+ + H2O <=> Carboxyphosphamide + NADPH + H+ (R08283, EC 1.2.1.5). Catalysed by aldehyde dehydrogenase (NAD(P)+): 104509575.
* 2-Phenyl-1,3-propanediol monocarbamate => 3-Carbamoyl-2-phenylpropionaldehyde. 2-Phenyl-1,3-propanediol monocarbamate + NAD+ <=> 3-Carbamoyl-2-phenylpropionaldehyde + NADH + H+ (R08306, EC 1.1.1.1). Catalysed by S-(hydroxymethyl)glutathione dehydrogenase / alcohol dehydrogenase: 104508885; alcohol dehydrogenase 1/7: 104504388.
* 3-Carbamoyl-2-phenylpropionaldehyde => 3-Carbamoyl-2-phenylpropionic acid. 3-Carbamoyl-2-phenylpropionaldehyde + NAD+ + H2O <=> 3-Carbamoyl-2-phenylpropionic acid + NADH + H+ (R08307, EC 1.2.1.5). Catalysed by aldehyde dehydrogenase (NAD(P)+): 104509575.
* 4-Hydroxy-5-phenyltetrahydro-1,3-oxazin-2-one => 5-Phenyl-1,3-oxazinane-2,4-dione. 4-Hydroxy-5-phenyltetrahydro-1,3-oxazin-2-one + NAD+ <=> 5-Phenyl-1,3-oxazinane-2,4-dione + NADH + H+ (R08310, EC 1.1.1.1). Catalysed by S-(hydroxymethyl)glutathione dehydrogenase / alcohol dehydrogenase: 104508885; alcohol dehydrogenase 1/7: 104504388.
* Didemethylcitalopram => Citalopram aldehyde. Didemethylcitalopram + H2O + Oxygen <=> Citalopram aldehyde + Ammonia + Hydrogen peroxide (R08348, EC 1.4.3.4). Catalysed by monoamine oxidase: 104514362, 104514363.
* Citalopram aldehyde => Citalopram propionic acid. Citalopram aldehyde + H2O + Oxygen <=> Citalopram propionic acid + Hydrogen peroxide (R08349, EC 1.2.3.1). Catalysed by aldehyde oxidase: AOX1 (104505946).
* Demethylcitalopram => Citalopram aldehyde. Demethylcitalopram + Oxygen + H2O <=> Citalopram aldehyde + Methylamine + Hydrogen peroxide (R08347, EC 1.4.3.4). Catalysed by monoamine oxidase: 104514362, 104514363.
* Citalopram (USP/INN) => Citalopram aldehyde. Citalopram + Oxygen + H2O <=> Citalopram aldehyde + Dimethylamine + Hydrogen peroxide (R08346, EC 1.4.3.4). Catalysed by monoamine oxidase: 104514362, 104514363.
